Pentose and glucuronate interconversion in Teichococcus aestuarii

Class: Carbohydrate metabolism. Proteins placed by automatic annotation (unreviewed entries).

Member: mannonate dehydratase (EC 4.2.1.8). Genes: uxuA (CR165_12760, A0A2U1V3T1)
  D-mannonate = 2-dehydro-3-deoxy-D-gluconate + H2O [RHEA:20097]
